(R)-mevalonate biosynthesis in Aspergillus novofumigatus IBT 16806

Class: Metabolic intermediate biosynthesis. Proteins placed by automatic annotation (unreviewed entries).

Sub-pathway: (R)-mevalonate from acetyl-CoA
Step 3 of 3: hydroxymethylglutaryl-CoA reductase (NADPH) (EC 1.1.1.34). Genes: P174DRAFT_504007 (A0A2I1C9C5), P174DRAFT_456029 (A0A2I1CL00)
  (R)-mevalonate + 2 NADP(+) + CoA = (3S)-3-hydroxy-3-methylglutaryl-CoA + 2 NADPH + 2 H(+) [RHEA:15989]
